# Chromatin organisation > nucleosome remodeling > ISWI chromatin remodeling complexes > ISWI-CDD complex > component DDW

Organism: Petunia axillaris
Source: MapMan bin assignment (PLAZA 5.0)

Genes assigned to this bin (1):
- Peaxi162Scf00525g00059

Identifier: 12.4.2.4.2
Parent bin: Chromatin organisation > nucleosome remodeling > ISWI chromatin remodeling complexes > ISWI-CDD complex
